Organism: Zoysia pacifica
Source: PlantRegMap (part 1 of 2)

Genes with the motif in their promoter (1614):
Zpz_sc00001.1.g00900.1.am.mk, Zpz_sc00001.1.g01900.1.am.mkhc, Zpz_sc00001.1.g02600.1.sm.mk, Zpz_sc00001.1.g02720.1.am.mk, Zpz_sc00002.1.g00030.1.sm.mk, Zpz_sc00002.1.g00360.1.sm.mkhc, Zpz_sc00002.1.g00510.1.am.mk, Zpz_sc00002.1.g00710.1.am.mkhc, Zpz_sc00002.1.g01710.1.am.mk, Zpz_sc00003.1.g00010.1.sm.mk, Zpz_sc00003.1.g00810.1.sm.mkhc, Zpz_sc00003.1.g01390.1.am.mk, Zpz_sc00003.1.g01410.1.es.mkhc, Zpz_sc00003.1.g02060.1.sm.mkhc, Zpz_sc00004.1.g01160.1.am.mk, Zpz_sc00005.1.g00090.1.sm.mk, Zpz_sc00005.1.g00300.1.am.mk, Zpz_sc00006.1.g00030.1.am.mk, Zpz_sc00006.1.g00260.1.am.mk, Zpz_sc00006.1.g00480.1.sm.mkhc, Zpz_sc00007.1.g00160.1.am.mk, Zpz_sc00007.1.g00270.1.sm.mkhc, Zpz_sc00007.1.g00880.1.sm.mkhc, Zpz_sc00008.1.g00600.1.sm.mkhc, Zpz_sc00008.1.g00630.1.sm.mkhc,
Zpz_sc00008.1.g00760.1.am.mk, Zpz_sc00009.1.g00020.1.am.mk, Zpz_sc00009.1.g00270.1.am.mk, Zpz_sc00009.1.g00280.1.am.mk, Zpz_sc00010.1.g00340.1.sm.mk, Zpz_sc00011.1.g00030.1.am.mk, Zpz_sc00011.1.g00260.1.am.mk, Zpz_sc00011.1.g00740.1.sm.mkhc, Zpz_sc00012.1.g00020.1.am.mk, Zpz_sc00012.1.g00080.1.sm.mk, Zpz_sc00012.1.g00290.1.am.mk, Zpz_sc00012.1.g00760.1.am.mk, Zpz_sc00013.1.g00110.1.sm.mkhc, Zpz_sc00013.1.g00120.1.am.mkhc, Zpz_sc00013.1.g00240.1.am.mk, Zpz_sc00013.1.g00280.1.sm.mkhc, Zpz_sc00013.1.g00930.1.am.mk, Zpz_sc00013.1.g01080.1.sm.mkhc, Zpz_sc00013.1.g01340.1.am.mk, Zpz_sc00013.1.g01350.1.am.mk, Zpz_sc00014.1.g00050.1.sm.mk, Zpz_sc00014.1.g00240.1.am.mk, Zpz_sc00014.1.g00620.1.am.mk, Zpz_sc00015.1.g00520.1.am.mk, Zpz_sc00015.1.g01060.1.am.mk,
Zpz_sc00015.1.g01130.1.sm.mk, Zpz_sc00016.1.g00480.1.am.mk, Zpz_sc00016.1.g00650.1.am.mkhc, Zpz_sc00016.1.g01110.1.sm.mk, Zpz_sc00016.1.g01300.1.sm.mk, Zpz_sc00017.1.g00580.1.sm.mk, Zpz_sc00017.1.g00790.1.sm.mk, Zpz_sc00017.1.g00830.1.sm.mkhc, Zpz_sc00017.1.g00870.1.am.mk, Zpz_sc00017.1.g00980.1.am.mk, Zpz_sc00018.1.g00480.1.am.mk, Zpz_sc00019.1.g00080.1.sm.mkhc, Zpz_sc00019.1.g00430.1.sm.mk, Zpz_sc00020.1.g00220.1.sm.mk, Zpz_sc00020.1.g00570.1.sm.mkhc, Zpz_sc00020.1.g01250.1.am.mkhc, Zpz_sc00021.1.g00240.1.sm.mk, Zpz_sc00021.1.g00360.1.sm.mkhc, Zpz_sc00021.1.g00640.1.sm.mk, Zpz_sc00022.1.g00830.1.am.mk, Zpz_sc00023.1.g00290.1.am.mk, Zpz_sc00024.1.g00370.1.sm.mk, Zpz_sc00024.1.g00450.1.sm.mkhc, Zpz_sc00025.1.g00470.1.am.mk, Zpz_sc00026.1.g00160.1.am.mk,
Zpz_sc00026.1.g00790.1.am.mk, Zpz_sc00026.1.g01000.1.am.mk, Zpz_sc00027.1.g00940.1.am.mkhc, Zpz_sc00028.1.g00240.1.am.mk, Zpz_sc00028.1.g00390.1.am.mk, Zpz_sc00030.1.g00040.1.sm.mk, Zpz_sc00030.1.g00490.1.sm.mkhc, Zpz_sc00030.1.g00860.1.sm.mkhc, Zpz_sc00030.1.g00930.1.am.mk, Zpz_sc00031.1.g00120.1.am.mk, Zpz_sc00031.1.g00350.1.am.mk, Zpz_sc00031.1.g00460.1.am.mk, Zpz_sc00032.1.g00650.1.sm.mkhc, Zpz_sc00032.1.g00710.1.am.mkhc, Zpz_sc00033.1.g00720.1.am.mk, Zpz_sc00033.1.g00730.1.sm.mk, Zpz_sc00034.1.g00350.1.am.mk, Zpz_sc00035.1.g00240.1.am.mk, Zpz_sc00035.1.g00300.1.am.mkhc, Zpz_sc00035.1.g00780.1.sm.mk, Zpz_sc00036.1.g00180.1.sm.mk, Zpz_sc00036.1.g00370.1.am.mk, Zpz_sc00036.1.g00590.1.am.mk, Zpz_sc00037.1.g00320.1.am.mk, Zpz_sc00037.1.g00440.1.am.mk,
Zpz_sc00038.1.g00210.1.am.mk, Zpz_sc00039.1.g00180.1.am.mkhc, Zpz_sc00039.1.g00440.1.am.mk, Zpz_sc00040.1.g00190.1.es.mkhc, Zpz_sc00040.1.g00400.1.am.mk, Zpz_sc00040.1.g00500.1.sm.mkhc, Zpz_sc00040.1.g00680.1.am.mkhc, Zpz_sc00042.1.g00160.1.am.mk, Zpz_sc00043.1.g00200.1.am.mk, Zpz_sc00044.1.g00110.1.sm.mk, Zpz_sc00045.1.g00070.1.sm.mkhc, Zpz_sc00045.1.g00110.1.sm.mk, Zpz_sc00045.1.g00370.1.am.mk, Zpz_sc00045.1.g00660.1.sm.mk, Zpz_sc00046.1.g00190.1.sm.mk, Zpz_sc00046.1.g00780.1.sm.mkhc, Zpz_sc00046.1.g00860.1.sm.mkhc, Zpz_sc00047.1.g00200.1.am.mk, Zpz_sc00047.1.g00360.1.am.mk, Zpz_sc00047.1.g00570.1.am.mk, Zpz_sc00047.1.g00580.1.am.mkhc, Zpz_sc00047.1.g00600.1.am.mk, Zpz_sc00047.1.g00620.1.am.mkhc, Zpz_sc00048.1.g00020.1.am.mk, Zpz_sc00048.1.g00690.1.am.mk,
Zpz_sc00049.1.g00050.1.am.mk, Zpz_sc00051.1.g00010.1.am.mk, Zpz_sc00051.1.g00070.1.am.mk, Zpz_sc00051.1.g00150.1.am.mk, Zpz_sc00051.1.g00220.1.am.mk, Zpz_sc00053.1.g00480.1.sm.mk, Zpz_sc00053.1.g00500.1.sm.mk, Zpz_sc00055.1.g00410.1.sm.mk, Zpz_sc00056.1.g00060.1.sm.mk, Zpz_sc00056.1.g00070.1.am.mk, Zpz_sc00056.1.g00200.1.sm.mk, Zpz_sc00056.1.g00320.1.es.mkhc, Zpz_sc00057.1.g00020.1.am.mk, Zpz_sc00057.1.g00550.1.am.mk, Zpz_sc00058.1.g00610.1.am.mk, Zpz_sc00058.1.g00840.1.sm.mkhc, Zpz_sc00059.1.g00200.1.am.mk, Zpz_sc00060.1.g00380.1.am.mk, Zpz_sc00060.1.g00470.1.am.mkhc, Zpz_sc00061.1.g00240.1.sm.mk, Zpz_sc00063.1.g00050.1.am.mk, Zpz_sc00064.1.g00470.1.sm.mkhc, Zpz_sc00065.1.g00140.1.sm.mkhc, Zpz_sc00067.1.g00220.1.am.mk, Zpz_sc00067.1.g00300.1.sm.mkhc,
Zpz_sc00068.1.g00380.1.sm.mkhc, Zpz_sc00070.1.g00220.1.sm.mk, Zpz_sc00073.1.g00370.1.sm.mkhc, Zpz_sc00074.1.g00350.1.am.mk, Zpz_sc00074.1.g00390.1.sm.mkhc, Zpz_sc00074.1.g00530.1.sm.mk, Zpz_sc00074.1.g00540.1.am.mkhc, Zpz_sc00075.1.g00230.1.am.mk, Zpz_sc00075.1.g00240.1.sm.mkhc, Zpz_sc00077.1.g00360.1.sm.mk, Zpz_sc00077.1.g00600.1.am.mkhc, Zpz_sc00079.1.g00070.1.am.mk, Zpz_sc00080.1.g00180.1.sm.mk, Zpz_sc00080.1.g00460.1.am.mk, Zpz_sc00084.1.g00140.1.am.mk, Zpz_sc00085.1.g00030.1.am.mk, Zpz_sc00086.1.g00120.1.am.mk, Zpz_sc00086.1.g00430.1.am.mk, Zpz_sc00086.1.g00480.1.sm.mkhc, Zpz_sc00086.1.g00650.1.sm.mk, Zpz_sc00087.1.g00080.1.am.mkhc, Zpz_sc00087.1.g00390.1.am.mk, Zpz_sc00094.1.g00200.1.am.mk, Zpz_sc00094.1.g00210.1.am.mk, Zpz_sc00094.1.g00260.1.sm.mk,
Zpz_sc00095.1.g00020.1.sm.mkhc, Zpz_sc00095.1.g00040.1.sm.mkhc, Zpz_sc00098.1.g00060.1.am.mk, Zpz_sc00099.1.g00090.1.am.mk, Zpz_sc00099.1.g00200.1.am.mk, Zpz_sc00100.1.g00140.1.sm.mk, Zpz_sc00102.1.g00110.1.am.mk, Zpz_sc00103.1.g00640.1.am.mk, Zpz_sc00105.1.g00030.1.am.mk, Zpz_sc00105.1.g00040.1.sm.mk, Zpz_sc00107.1.g00260.1.am.mk, Zpz_sc00107.1.g00270.1.am.mk, Zpz_sc00107.1.g00300.1.sm.mkhc, Zpz_sc00108.1.g00390.1.am.mk, Zpz_sc00109.1.g00230.1.sm.mkhc, Zpz_sc00109.1.g00320.1.sm.mk, Zpz_sc00109.1.g00340.1.sm.mkhc, Zpz_sc00109.1.g00400.1.am.mk, Zpz_sc00109.1.g00550.1.am.mk, Zpz_sc00110.1.g00140.1.am.mk, Zpz_sc00110.1.g00150.1.am.mk, Zpz_sc00114.1.g00150.1.am.mk, Zpz_sc00115.1.g00040.1.am.mk, Zpz_sc00115.1.g00340.1.am.mk, Zpz_sc00115.1.g00450.1.es.mkhc,
Zpz_sc00115.1.g00480.1.sm.mkhc, Zpz_sc00117.1.g00120.1.am.mkhc, Zpz_sc00118.1.g00020.1.am.mk, Zpz_sc00119.1.g00450.1.am.mk, Zpz_sc00120.1.g00070.1.am.mk, Zpz_sc00120.1.g00630.1.sm.mkhc, Zpz_sc00122.1.g00130.1.am.mk, Zpz_sc00123.1.g00380.1.am.mk, Zpz_sc00124.1.g00680.1.sm.mkhc, Zpz_sc00127.1.g00150.1.am.mkhc, Zpz_sc00127.1.g00700.1.sm.mk, Zpz_sc00129.1.g00010.1.am.mk, Zpz_sc00129.1.g00040.1.am.mk, Zpz_sc00133.1.g00090.1.am.mk, Zpz_sc00133.1.g00100.1.sm.mk, Zpz_sc00134.1.g00510.1.sm.mk, Zpz_sc00135.1.g00240.1.am.mk, Zpz_sc00136.1.g00030.1.am.mkhc, Zpz_sc00138.1.g00100.1.sm.mkhc, Zpz_sc00140.1.g00270.1.sm.mk, Zpz_sc00141.1.g00100.1.sm.mkhc, Zpz_sc00142.1.g00220.1.sm.mkhc, Zpz_sc00142.1.g00590.1.am.mk, Zpz_sc00143.1.g00040.1.am.mk, Zpz_sc00143.1.g00140.1.sm.mkhc,
Zpz_sc00146.1.g00180.1.sm.mk, Zpz_sc00148.1.g00230.1.am.mkhc, Zpz_sc00148.1.g00670.1.am.mkhc, Zpz_sc00149.1.g00470.1.am.mk, Zpz_sc00150.1.g00450.1.sm.mkhc, Zpz_sc00151.1.g00110.1.am.mk, Zpz_sc00152.1.g00240.1.sm.mk, Zpz_sc00157.1.g00320.1.sm.mk, Zpz_sc00157.1.g00340.1.am.mk, Zpz_sc00157.1.g00350.1.am.mk, Zpz_sc00158.1.g00010.1.sm.mk, Zpz_sc00158.1.g00130.1.sm.mk, Zpz_sc00158.1.g00320.1.am.mk, Zpz_sc00159.1.g00100.1.sm.mk, Zpz_sc00161.1.g00210.1.am.mk, Zpz_sc00161.1.g00370.1.sm.mk, Zpz_sc00161.1.g00670.1.am.mk, Zpz_sc00162.1.g00200.1.am.mk, Zpz_sc00166.1.g00470.1.am.mk, Zpz_sc00167.1.g00350.1.sm.mkhc, Zpz_sc00168.1.g00290.1.sm.mkhc, Zpz_sc00169.1.g00320.1.sm.mk, Zpz_sc00169.1.g00500.1.am.mkhc, Zpz_sc00170.1.g00030.1.am.mk, Zpz_sc00170.1.g00060.1.am.mk,
Zpz_sc00170.1.g00120.1.am.mk, Zpz_sc00171.1.g00160.1.sm.mk, Zpz_sc00174.1.g00200.1.sm.mkhc, Zpz_sc00174.1.g00420.1.am.mk, Zpz_sc00175.1.g00200.1.sm.mkhc, Zpz_sc00175.1.g00520.1.am.mk, Zpz_sc00175.1.g00640.1.am.mk, Zpz_sc00178.1.g00020.1.sm.mk, Zpz_sc00179.1.g00220.1.am.mk, Zpz_sc00180.1.g00020.1.am.mk, Zpz_sc00180.1.g00260.1.am.mk, Zpz_sc00180.1.g00280.1.am.mk, Zpz_sc00182.1.g00080.1.sm.mk, Zpz_sc00183.1.g00240.1.am.mkhc, Zpz_sc00183.1.g00310.1.sm.mk, Zpz_sc00183.1.g00320.1.am.mk, Zpz_sc00186.1.g00040.1.am.mk, Zpz_sc00186.1.g00050.1.am.mk, Zpz_sc00189.1.g00160.1.am.mk, Zpz_sc00190.1.g00160.1.am.mk, Zpz_sc00192.1.g00160.1.am.mk, Zpz_sc00192.1.g00170.1.am.mk, Zpz_sc00192.1.g00220.1.am.mk, Zpz_sc00192.1.g00300.1.sm.mkhc, Zpz_sc00194.1.g00390.1.sm.mk,
Zpz_sc00194.1.g00540.1.sm.mkhc, Zpz_sc00194.1.g00550.1.am.mk, Zpz_sc00196.1.g00200.1.am.mk, Zpz_sc00196.1.g00240.1.am.mk, Zpz_sc00196.1.g00300.1.am.mk, Zpz_sc00196.1.g00310.1.am.mkhc, Zpz_sc00198.1.g00170.1.am.mk, Zpz_sc00199.1.g00120.1.am.mk, Zpz_sc00199.1.g00130.1.sm.mk, Zpz_sc00201.1.g00080.1.am.mk, Zpz_sc00201.1.g00100.1.am.mk, Zpz_sc00201.1.g00120.1.sm.mk, Zpz_sc00206.1.g00410.1.sm.mkhc, Zpz_sc00207.1.g00020.1.am.mkhc, Zpz_sc00208.1.g00440.1.am.mk, Zpz_sc00209.1.g00300.1.am.mk, Zpz_sc00210.1.g00160.1.sm.mk, Zpz_sc00211.1.g00080.1.am.mk, Zpz_sc00212.1.g00200.1.am.mk, Zpz_sc00213.1.g00310.1.sm.mk, Zpz_sc00214.1.g00180.1.am.mk, Zpz_sc00217.1.g00240.1.sm.mk, Zpz_sc00221.1.g00030.1.sm.mk, Zpz_sc00222.1.g00160.1.sm.mk, Zpz_sc00223.1.g00020.1.am.mk,
Zpz_sc00225.1.g00250.1.sm.mkhc, Zpz_sc00226.1.g00100.1.am.mkhc, Zpz_sc00227.1.g00140.1.am.mk, Zpz_sc00227.1.g00200.1.am.mk, Zpz_sc00228.1.g00250.1.sm.mk, Zpz_sc00230.1.g00120.1.am.mk, Zpz_sc00230.1.g00170.1.sm.mk, Zpz_sc00231.1.g00090.1.sm.mk, Zpz_sc00232.1.g00210.1.sm.mkhc, Zpz_sc00232.1.g00310.1.am.mk, Zpz_sc00233.1.g00090.1.sm.mkhc, Zpz_sc00233.1.g00180.1.am.mk, Zpz_sc00234.1.g00480.1.sm.mk, Zpz_sc00235.1.g00470.1.am.mk, Zpz_sc00236.1.g00030.1.sm.mk, Zpz_sc00237.1.g00530.1.es.mkhc, Zpz_sc00237.1.g00710.1.sm.mkhc, Zpz_sc00238.1.g00160.1.am.mk, Zpz_sc00238.1.g00540.1.am.mk, Zpz_sc00240.1.g00310.1.am.mk, Zpz_sc00240.1.g00320.1.sm.mk, Zpz_sc00244.1.g00140.1.am.mk, Zpz_sc00244.1.g00150.1.am.mk, Zpz_sc00253.1.g00130.1.am.mk, Zpz_sc00253.1.g00180.1.am.mk,
Zpz_sc00254.1.g00360.1.sm.mk, Zpz_sc00254.1.g00380.1.am.mk, Zpz_sc00255.1.g00080.1.am.mk, Zpz_sc00258.1.g00180.1.am.mk, Zpz_sc00258.1.g00190.1.am.mk, Zpz_sc00260.1.g00140.1.am.mk, Zpz_sc00263.1.g00130.1.sm.mkhc, Zpz_sc00263.1.g00150.1.sm.mk, Zpz_sc00264.1.g00070.1.am.mk, Zpz_sc00264.1.g00110.1.am.mk, Zpz_sc00264.1.g00160.1.am.mk, Zpz_sc00265.1.g00160.1.sm.mk, Zpz_sc00265.1.g00190.1.am.mk, Zpz_sc00266.1.g00010.1.am.mk, Zpz_sc00267.1.g00260.1.sm.mkhc, Zpz_sc00268.1.g00010.1.sm.mk, Zpz_sc00269.1.g00040.1.am.mkhc, Zpz_sc00269.1.g00130.1.sm.mk, Zpz_sc00269.1.g00230.1.am.mk, Zpz_sc00269.1.g00330.1.am.mk, Zpz_sc00270.1.g00050.1.am.mk, Zpz_sc00271.1.g00020.1.am.mk, Zpz_sc00272.1.g00150.1.sm.mkhc, Zpz_sc00272.1.g00240.1.am.mkhc, Zpz_sc00273.1.g00180.1.sm.mk,
Zpz_sc00273.1.g00200.1.am.mk, Zpz_sc00275.1.g00230.1.am.mk, Zpz_sc00275.1.g00380.1.am.mkhc, Zpz_sc00275.1.g00490.1.am.mkhc, Zpz_sc00275.1.g00500.1.am.mkhc, Zpz_sc00276.1.g00090.1.sm.mk, Zpz_sc00277.1.g00100.1.sm.mkhc, Zpz_sc00277.1.g00200.1.am.mk, Zpz_sc00277.1.g00250.1.sm.mk, Zpz_sc00278.1.g00070.1.es.mkhc, Zpz_sc00278.1.g00090.1.sm.mk, Zpz_sc00278.1.g00210.1.sm.mk, Zpz_sc00279.1.g00520.1.am.mk, Zpz_sc00279.1.g00580.1.sm.mk, Zpz_sc00281.1.g00300.1.am.mk, Zpz_sc00281.1.g00580.1.am.mk, Zpz_sc00282.1.g00130.1.am.mk, Zpz_sc00282.1.g00280.1.es.mkhc, Zpz_sc00282.1.g00420.1.am.mk, Zpz_sc00283.1.g00280.1.am.mk, Zpz_sc00284.1.g00100.1.am.mk, Zpz_sc00285.1.g00070.1.am.mk, Zpz_sc00286.1.g00040.1.es.mkhc, Zpz_sc00287.1.g00050.1.am.mkhc, Zpz_sc00287.1.g00080.1.am.mk,
Zpz_sc00287.1.g00190.1.sm.mk, Zpz_sc00287.1.g00210.1.am.mk, Zpz_sc00288.1.g00120.1.am.mk, Zpz_sc00288.1.g00150.1.am.mk, Zpz_sc00288.1.g00220.1.sm.mkhc, Zpz_sc00288.1.g00340.1.am.mk, Zpz_sc00289.1.g00240.1.am.mk, Zpz_sc00291.1.g00060.1.am.mk, Zpz_sc00292.1.g00320.1.am.mk, Zpz_sc00293.1.g00180.1.sm.mk, Zpz_sc00294.1.g00280.1.am.mk, Zpz_sc00295.1.g00050.1.sm.mk, Zpz_sc00295.1.g00080.1.am.mk, Zpz_sc00297.1.g00100.1.am.mk, Zpz_sc00298.1.g00070.1.sm.mk, Zpz_sc00299.1.g00150.1.am.mk, Zpz_sc00302.1.g00040.1.am.mk, Zpz_sc00303.1.g00170.1.am.mk, Zpz_sc00306.1.g00370.1.am.mkhc, Zpz_sc00309.1.g00360.1.am.mk, Zpz_sc00310.1.g00100.1.sm.mk, Zpz_sc00315.1.g00450.1.sm.mkhc, Zpz_sc00318.1.g00140.1.am.mk, Zpz_sc00321.1.g00250.1.am.mk, Zpz_sc00322.1.g00630.1.sm.mk,
Zpz_sc00324.1.g00080.1.sm.mkhc, Zpz_sc00324.1.g00220.1.sm.mk, Zpz_sc00326.1.g00010.1.am.mk, Zpz_sc00327.1.g00110.1.am.mk, Zpz_sc00328.1.g00010.1.sm.mk, Zpz_sc00330.1.g00250.1.am.mk, Zpz_sc00331.1.g00080.1.am.mk, Zpz_sc00332.1.g00150.1.am.mkhc, Zpz_sc00336.1.g00020.1.am.mk, Zpz_sc00336.1.g00160.1.sm.mkhc, Zpz_sc00336.1.g00290.1.am.mk, Zpz_sc00336.1.g00310.1.sm.mk, Zpz_sc00337.1.g00080.1.am.mk, Zpz_sc00343.1.g00020.1.am.mk, Zpz_sc00344.1.g00240.1.am.mk, Zpz_sc00344.1.g00260.1.am.mkhc, Zpz_sc00345.1.g00090.1.sm.mkhc, Zpz_sc00346.1.g00040.1.am.mk, Zpz_sc00348.1.g00140.1.am.mkhc, Zpz_sc00350.1.g00210.1.am.mkhc, Zpz_sc00351.1.g00310.1.am.mkhc, Zpz_sc00351.1.g00340.1.am.mk, Zpz_sc00356.1.g00380.1.am.mk, Zpz_sc00358.1.g00080.1.sm.mkhc, Zpz_sc00359.1.g00230.1.am.mk,
Zpz_sc00361.1.g00280.1.am.mk, Zpz_sc00362.1.g00270.1.am.mkhc, Zpz_sc00363.1.g00210.1.sm.mk, Zpz_sc00365.1.g00410.1.sm.mk, Zpz_sc00366.1.g00180.1.am.mkhc, Zpz_sc00368.1.g00120.1.sm.mk, Zpz_sc00370.1.g00040.1.am.mk, Zpz_sc00370.1.g00320.1.am.mk, Zpz_sc00371.1.g00260.1.sm.mkhc, Zpz_sc00372.1.g00100.1.sm.mk, Zpz_sc00373.1.g00060.1.am.mk, Zpz_sc00373.1.g00070.1.sm.mkhc, Zpz_sc00374.1.g00070.1.am.mk, Zpz_sc00374.1.g00270.1.sm.mkhc, Zpz_sc00378.1.g00090.1.sm.mk, Zpz_sc00378.1.g00100.1.am.mk, Zpz_sc00379.1.g00220.1.am.mk, Zpz_sc00387.1.g00040.1.am.mk, Zpz_sc00389.1.g00320.1.am.mk, Zpz_sc00390.1.g00010.1.sm.mk, Zpz_sc00390.1.g00030.1.am.mk, Zpz_sc00390.1.g00110.1.sm.mkhc, Zpz_sc00393.1.g00170.1.sm.mkhc, Zpz_sc00394.1.g00030.1.sm.mk, Zpz_sc00394.1.g00190.1.sm.mkhc,
Zpz_sc00395.1.g00390.1.sm.mkhc, Zpz_sc00399.1.g00100.1.am.mk, Zpz_sc00407.1.g00120.1.am.mk, Zpz_sc00407.1.g00130.1.sm.mk, Zpz_sc00407.1.g00200.1.sm.mkhc, Zpz_sc00407.1.g00260.1.am.mk, Zpz_sc00407.1.g00280.1.am.mk, Zpz_sc00411.1.g00130.1.am.mk, Zpz_sc00412.1.g00140.1.am.mk, Zpz_sc00412.1.g00400.1.am.mk, Zpz_sc00413.1.g00120.1.sm.mk, Zpz_sc00414.1.g00430.1.am.mk, Zpz_sc00415.1.g00030.1.am.mk, Zpz_sc00415.1.g00060.1.es.mkhc, Zpz_sc00416.1.g00090.1.sm.mk, Zpz_sc00416.1.g00200.1.sm.mk, Zpz_sc00418.1.g00270.1.am.mk, Zpz_sc00419.1.g00180.1.sm.mk, Zpz_sc00421.1.g00350.1.sm.mk, Zpz_sc00422.1.g00370.1.sm.mk, Zpz_sc00423.1.g00330.1.am.mk, Zpz_sc00425.1.g00200.1.am.mk, Zpz_sc00425.1.g00210.1.am.mkhc, Zpz_sc00429.1.g00040.1.sm.mkhc, Zpz_sc00429.1.g00310.1.sm.mk,
Zpz_sc00429.1.g00320.1.sm.mkhc, Zpz_sc00435.1.g00050.1.sm.mkhc, Zpz_sc00435.1.g00400.1.sm.mkhc, Zpz_sc00437.1.g00030.1.am.mk, Zpz_sc00437.1.g00120.1.sm.mk, Zpz_sc00438.1.g00040.1.am.mkhc, Zpz_sc00438.1.g00420.1.sm.mk, Zpz_sc00440.1.g00200.1.sm.mkhc, Zpz_sc00443.1.g00170.1.sm.mkhc, Zpz_sc00443.1.g00270.1.am.mk, Zpz_sc00444.1.g00070.1.am.mk, Zpz_sc00445.1.g00080.1.sm.mkhc, Zpz_sc00445.1.g00130.1.am.mk, Zpz_sc00445.1.g00220.1.sm.mk, Zpz_sc00447.1.g00050.1.sm.mk, Zpz_sc00447.1.g00060.1.am.mk, Zpz_sc00447.1.g00080.1.sm.mkhc, Zpz_sc00449.1.g00030.1.es.mkhc, Zpz_sc00449.1.g00050.1.es.mkhc, Zpz_sc00451.1.g00010.1.am.mk, Zpz_sc00453.1.g00260.1.am.mkhc, Zpz_sc00454.1.g00020.1.am.mk, Zpz_sc00459.1.g00150.1.sm.mkhc, Zpz_sc00459.1.g00180.1.am.mk, Zpz_sc00461.1.g00110.1.am.mk,
Zpz_sc00462.1.g00020.1.am.mkhc, Zpz_sc00462.1.g00120.1.am.mk, Zpz_sc00462.1.g00150.1.sm.mk, Zpz_sc00462.1.g00170.1.am.mk, Zpz_sc00464.1.g00050.1.sm.mkhc, Zpz_sc00464.1.g00170.1.am.mk, Zpz_sc00464.1.g00210.1.am.mk, Zpz_sc00465.1.g00050.1.am.mk, Zpz_sc00466.1.g00450.1.am.mk, Zpz_sc00471.1.g00010.1.am.mk, Zpz_sc00472.1.g00200.1.sm.mkhc, Zpz_sc00474.1.g00010.1.am.mk, Zpz_sc00475.1.g00010.1.am.mk, Zpz_sc00475.1.g00210.1.sm.mk, Zpz_sc00475.1.g00330.1.sm.mk, Zpz_sc00477.1.g00180.1.am.mk, Zpz_sc00479.1.g00030.1.am.mk, Zpz_sc00482.1.g00050.1.am.mk, Zpz_sc00482.1.g00200.1.am.mk, Zpz_sc00483.1.g00130.1.es.mkhc, Zpz_sc00484.1.g00160.1.am.mk, Zpz_sc00485.1.g00080.1.am.mk, Zpz_sc00485.1.g00250.1.am.mk, Zpz_sc00486.1.g00030.1.am.mk, Zpz_sc00486.1.g00090.1.am.mk,
Zpz_sc00490.1.g00030.1.am.mk, Zpz_sc00493.1.g00020.1.sm.mkhc, Zpz_sc00494.1.g00030.1.sm.mk, Zpz_sc00498.1.g00020.1.am.mk, Zpz_sc00504.1.g00030.1.am.mk, Zpz_sc00504.1.g00090.1.sm.mk, Zpz_sc00505.1.g00180.1.am.mk, Zpz_sc00509.1.g00070.1.am.mk, Zpz_sc00510.1.g00230.1.am.mkhc, Zpz_sc00512.1.g00040.1.am.mk, Zpz_sc00512.1.g00080.1.am.mk, Zpz_sc00516.1.g00120.1.am.mkhc, Zpz_sc00517.1.g00160.1.sm.mkhc, Zpz_sc00521.1.g00080.1.sm.mk, Zpz_sc00522.1.g00290.1.sm.mk, Zpz_sc00522.1.g00410.1.sm.mk, Zpz_sc00523.1.g00190.1.sm.mkhc, Zpz_sc00523.1.g00280.1.sm.mk, Zpz_sc00524.1.g00230.1.am.mk, Zpz_sc00527.1.g00160.1.sm.mk, Zpz_sc00530.1.g00130.1.am.mkhc, Zpz_sc00530.1.g00220.1.am.mk, Zpz_sc00531.1.g00030.1.sm.mkhc, Zpz_sc00531.1.g00060.1.am.mk, Zpz_sc00533.1.g00280.1.am.mkhc,
Zpz_sc00535.1.g00290.1.sm.mkhc, Zpz_sc00535.1.g00310.1.am.mk, Zpz_sc00539.1.g00190.1.am.mk, Zpz_sc00539.1.g00340.1.am.mk, Zpz_sc00542.1.g00060.1.am.mk, Zpz_sc00547.1.g00080.1.sm.mk, Zpz_sc00549.1.g00060.1.sm.mkhc, Zpz_sc00549.1.g00090.1.sm.mkhc, Zpz_sc00551.1.g00010.1.am.mk, Zpz_sc00554.1.g00280.1.am.mk, Zpz_sc00554.1.g00290.1.sm.mkhc, Zpz_sc00555.1.g00200.1.sm.mkhc, Zpz_sc00556.1.g00060.1.sm.mk, Zpz_sc00562.1.g00150.1.sm.mk, Zpz_sc00564.1.g00280.1.am.mk, Zpz_sc00565.1.g00050.1.am.mk, Zpz_sc00567.1.g00070.1.am.mk, Zpz_sc00568.1.g00050.1.am.mk, Zpz_sc00568.1.g00100.1.sm.mkhc, Zpz_sc00569.1.g00120.1.am.mk, Zpz_sc00575.1.g00010.1.sm.mk, Zpz_sc00576.1.g00140.1.sm.mkhc, Zpz_sc00576.1.g00240.1.sm.mkhc, Zpz_sc00576.1.g00250.1.sm.mkhc, Zpz_sc00580.1.g00320.1.am.mk,
Zpz_sc00584.1.g00060.1.am.mk, Zpz_sc00584.1.g00260.1.am.mk, Zpz_sc00586.1.g00050.1.am.mk, Zpz_sc00586.1.g00170.1.am.mkhc, Zpz_sc00588.1.g00280.1.sm.mk, Zpz_sc00591.1.g00010.1.am.mkhc, Zpz_sc00593.1.g00100.1.am.mk, Zpz_sc00595.1.g00150.1.sm.mkhc, Zpz_sc00596.1.g00050.1.sm.mkhc, Zpz_sc00597.1.g00120.1.am.mk, Zpz_sc00599.1.g00100.1.am.mk, Zpz_sc00601.1.g00010.1.am.mk, Zpz_sc00603.1.g00170.1.sm.mk, Zpz_sc00606.1.g00080.1.am.mk, Zpz_sc00606.1.g00170.1.am.mkhc, Zpz_sc00607.1.g00020.1.am.mk, Zpz_sc00607.1.g00290.1.sm.mkhc, Zpz_sc00608.1.g00050.1.sm.mk, Zpz_sc00608.1.g00160.1.am.mk, Zpz_sc00609.1.g00300.1.sm.mkhc, Zpz_sc00615.1.g00060.1.sm.mk, Zpz_sc00618.1.g00010.1.sm.mk, Zpz_sc00621.1.g00030.1.sm.mk, Zpz_sc00622.1.g00110.1.am.mk, Zpz_sc00622.1.g00180.1.sm.mkhc,
Zpz_sc00625.1.g00070.1.am.mk, Zpz_sc00626.1.g00150.1.am.mk, Zpz_sc00627.1.g00070.1.sm.mkhc, Zpz_sc00628.1.g00150.1.sm.mk, Zpz_sc00628.1.g00220.1.sm.mkhc, Zpz_sc00628.1.g00230.1.am.mk, Zpz_sc00628.1.g00370.1.sm.mkhc, Zpz_sc00629.1.g00140.1.sm.mkhc, Zpz_sc00629.1.g00160.1.am.mkhc, Zpz_sc00630.1.g00140.1.es.mkhc, Zpz_sc00631.1.g00090.1.sm.mkhc, Zpz_sc00631.1.g00190.1.sm.mkhc, Zpz_sc00631.1.g00240.1.sm.mk, Zpz_sc00632.1.g00280.1.sm.mk, Zpz_sc00636.1.g00030.1.sm.mk, Zpz_sc00637.1.g00090.1.es.mkhc, Zpz_sc00637.1.g00130.1.am.mk, Zpz_sc00638.1.g00090.1.am.mk, Zpz_sc00639.1.g00070.1.am.mk, Zpz_sc00641.1.g00140.1.sm.mkhc, Zpz_sc00642.1.g00050.1.sm.mk, Zpz_sc00643.1.g00030.1.am.mk, Zpz_sc00643.1.g00160.1.sm.mk, Zpz_sc00644.1.g00250.1.sm.mkhc, Zpz_sc00645.1.g00220.1.am.mk,
Zpz_sc00645.1.g00300.1.am.mk, Zpz_sc00646.1.g00050.1.am.mkhc, Zpz_sc00648.1.g00100.1.sm.mkhc, Zpz_sc00650.1.g00160.1.am.mk, Zpz_sc00654.1.g00090.1.sm.mk, Zpz_sc00654.1.g00230.1.sm.mk, Zpz_sc00657.1.g00110.1.sm.mk, Zpz_sc00657.1.g00350.1.sm.mkhc, Zpz_sc00660.1.g00190.1.am.mk, Zpz_sc00663.1.g00010.1.am.mk, Zpz_sc00663.1.g00240.1.sm.mkhc, Zpz_sc00666.1.g00070.1.am.mk, Zpz_sc00668.1.g00020.1.sm.mk, Zpz_sc00668.1.g00190.1.am.mk, Zpz_sc00670.1.g00030.1.sm.mk, Zpz_sc00670.1.g00060.1.sm.mkhc, Zpz_sc00670.1.g00250.1.am.mk, Zpz_sc00671.1.g00300.1.am.mk, Zpz_sc00672.1.g00070.1.sm.mk, Zpz_sc00673.1.g00200.1.am.mk, Zpz_sc00673.1.g00210.1.sm.mk, Zpz_sc00676.1.g00020.1.sm.mkhc, Zpz_sc00676.1.g00090.1.sm.mkhc, Zpz_sc00679.1.g00030.1.am.mk, Zpz_sc00680.1.g00050.1.am.mk,
Zpz_sc00681.1.g00010.1.am.mk, Zpz_sc00681.1.g00020.1.am.mk, Zpz_sc00684.1.g00050.1.am.mk, Zpz_sc00684.1.g00200.1.am.mk, Zpz_sc00686.1.g00330.1.sm.mk, Zpz_sc00687.1.g00010.1.sm.mk, Zpz_sc00687.1.g00190.1.am.mkhc, Zpz_sc00688.1.g00010.1.sm.mkhc, Zpz_sc00688.1.g00180.1.am.mk, Zpz_sc00689.1.g00030.1.sm.mk, Zpz_sc00694.1.g00110.1.sm.mkhc, Zpz_sc00695.1.g00140.1.am.mk, Zpz_sc00696.1.g00110.1.am.mk, Zpz_sc00706.1.g00040.1.sm.mkhc, Zpz_sc00707.1.g00130.1.am.mk, Zpz_sc00709.1.g00210.1.am.mk, Zpz_sc00710.1.g00090.1.am.mk, Zpz_sc00711.1.g00010.1.am.mk, Zpz_sc00711.1.g00070.1.am.mk, Zpz_sc00716.1.g00150.1.sm.mkhc, Zpz_sc00719.1.g00080.1.am.mk, Zpz_sc00719.1.g00180.1.am.mk, Zpz_sc00722.1.g00160.1.am.mk, Zpz_sc00724.1.g00080.1.sm.mk, Zpz_sc00726.1.g00010.1.am.mk,
Zpz_sc00727.1.g00020.1.am.mk, Zpz_sc00728.1.g00070.1.am.mk, Zpz_sc00728.1.g00110.1.sm.mkhc, Zpz_sc00733.1.g00200.1.am.mk, Zpz_sc00735.1.g00010.1.sm.mk, Zpz_sc00735.1.g00070.1.am.mk, Zpz_sc00735.1.g00240.1.am.mk, Zpz_sc00740.1.g00070.1.sm.mkhc, Zpz_sc00740.1.g00080.1.sm.mk, Zpz_sc00741.1.g00050.1.am.mk, Zpz_sc00742.1.g00050.1.am.mk, Zpz_sc00745.1.g00010.1.sm.mk, Zpz_sc00746.1.g00040.1.sm.mkhc, Zpz_sc00746.1.g00170.1.am.mk, Zpz_sc00748.1.g00080.1.am.mk, Zpz_sc00753.1.g00120.1.sm.mk, Zpz_sc00755.1.g00090.1.sm.mk, Zpz_sc00760.1.g00100.1.am.mk, Zpz_sc00762.1.g00010.1.sm.mkhc, Zpz_sc00762.1.g00070.1.am.mk, Zpz_sc00765.1.g00120.1.am.mk, Zpz_sc00766.1.g00040.1.am.mk, Zpz_sc00766.1.g00050.1.am.mk, Zpz_sc00768.1.g00090.1.sm.mkhc, Zpz_sc00773.1.g00130.1.sm.mkhc,
Zpz_sc00775.1.g00160.1.sm.mkhc, Zpz_sc00778.1.g00130.1.sm.mkhc, Zpz_sc00779.1.g00070.1.am.mk, Zpz_sc00779.1.g00190.1.sm.mk, Zpz_sc00782.1.g00320.1.am.mk, Zpz_sc00784.1.g00070.1.sm.mk, Zpz_sc00784.1.g00080.1.sm.mkhc, Zpz_sc00787.1.g00170.1.sm.mkhc, Zpz_sc00789.1.g00070.1.sm.mk, Zpz_sc00791.1.g00090.1.am.mk, Zpz_sc00792.1.g00190.1.am.mk, Zpz_sc00794.1.g00160.1.sm.mk, Zpz_sc00794.1.g00180.1.am.mk, Zpz_sc00794.1.g00190.1.sm.mk, Zpz_sc00796.1.g00030.1.sm.mk, Zpz_sc00796.1.g00100.1.am.mkhc, Zpz_sc00796.1.g00220.1.am.mk, Zpz_sc00797.1.g00160.1.am.mkhc, Zpz_sc00798.1.g00260.1.am.mk, Zpz_sc00801.1.g00130.1.am.mk, Zpz_sc00803.1.g00130.1.am.mkhc, Zpz_sc00806.1.g00060.1.sm.mk, Zpz_sc00808.1.g00030.1.am.mk, Zpz_sc00811.1.g00130.1.sm.mk, Zpz_sc00817.1.g00060.1.am.mk,
Zpz_sc00821.1.g00100.1.am.mkhc, Zpz_sc00822.1.g00120.1.am.mk, Zpz_sc00824.1.g00030.1.am.mk, Zpz_sc00824.1.g00050.1.am.mk, Zpz_sc00826.1.g00140.1.am.mk, Zpz_sc00828.1.g00090.1.es.mkhc, Zpz_sc00829.1.g00100.1.am.mkhc, Zpz_sc00835.1.g00130.1.sm.mk, Zpz_sc00836.1.g00080.1.sm.mkhc, Zpz_sc00844.1.g00050.1.am.mk, Zpz_sc00844.1.g00120.1.am.mk, Zpz_sc00845.1.g00230.1.sm.mk, Zpz_sc00849.1.g00080.1.am.mk, Zpz_sc00850.1.g00190.1.sm.mk, Zpz_sc00856.1.g00070.1.sm.mkhc, Zpz_sc00856.1.g00280.1.sm.mkhc, Zpz_sc00859.1.g00080.1.sm.mk, Zpz_sc00859.1.g00180.1.am.mk, Zpz_sc00865.1.g00300.1.am.mk, Zpz_sc00870.1.g00020.1.am.mk, Zpz_sc00871.1.g00080.1.sm.mk, Zpz_sc00871.1.g00090.1.sm.mk, Zpz_sc00871.1.g00150.1.am.mk, Zpz_sc00872.1.g00020.1.am.mk, Zpz_sc00873.1.g00020.1.am.mk,
Zpz_sc00875.1.g00200.1.am.mk, Zpz_sc00875.1.g00220.1.am.mk, Zpz_sc00881.1.g00140.1.am.mk, Zpz_sc00886.1.g00130.1.am.mk, Zpz_sc00888.1.g00120.1.am.mk, Zpz_sc00890.1.g00120.1.sm.mkhc, Zpz_sc00897.1.g00020.1.am.mk, Zpz_sc00897.1.g00070.1.sm.mk, Zpz_sc00902.1.g00090.1.am.mk, Zpz_sc00904.1.g00060.1.am.mk, Zpz_sc00905.1.g00080.1.am.mkhc, Zpz_sc00905.1.g00090.1.am.mk, Zpz_sc00908.1.g00200.1.sm.mk, Zpz_sc00912.1.g00010.1.am.mk, Zpz_sc00912.1.g00150.1.am.mk, Zpz_sc00912.1.g00160.1.sm.mk, Zpz_sc00919.1.g00060.1.sm.mk, Zpz_sc00919.1.g00100.1.am.mk, Zpz_sc00919.1.g00110.1.am.mk, Zpz_sc00923.1.g00380.1.am.mk, Zpz_sc00925.1.g00020.1.am.mkhc, Zpz_sc00930.1.g00070.1.sm.mk, Zpz_sc00931.1.g00260.1.sm.mk, Zpz_sc00933.1.g00030.1.sm.mkhc, Zpz_sc00935.1.g00180.1.sm.mk,
Zpz_sc00938.1.g00070.1.am.mkhc, Zpz_sc00944.1.g00140.1.am.mkhc, Zpz_sc00945.1.g00050.1.sm.mk, Zpz_sc00951.1.g00030.1.am.mkhc, Zpz_sc00951.1.g00230.1.am.mk, Zpz_sc00954.1.g00240.1.sm.mk, Zpz_sc00955.1.g00150.1.am.mk, Zpz_sc00957.1.g00030.1.am.mkhc, Zpz_sc00958.1.g00070.1.sm.mk, Zpz_sc00963.1.g00020.1.am.mkhc, Zpz_sc00966.1.g00010.1.sm.mkhc, Zpz_sc00967.1.g00070.1.sm.mk, Zpz_sc00970.1.g00020.1.am.mk, Zpz_sc00974.1.g00080.1.am.mk, Zpz_sc00977.1.g00030.1.sm.mk, Zpz_sc00978.1.g00110.1.sm.mk, Zpz_sc00979.1.g00060.1.am.mk, Zpz_sc00979.1.g00070.1.am.mk, Zpz_sc00979.1.g00200.1.am.mk, Zpz_sc00981.1.g00050.1.am.mk, Zpz_sc00981.1.g00190.1.am.mk, Zpz_sc00982.1.g00040.1.sm.mkhc, Zpz_sc00982.1.g00170.1.sm.mk, Zpz_sc00996.1.g00160.1.sm.mk, Zpz_sc00997.1.g00040.1.am.mk,
Zpz_sc00998.1.g00090.1.sm.mkhc, Zpz_sc01001.1.g00010.1.sm.mk, Zpz_sc01001.1.g00050.1.am.mk, Zpz_sc01001.1.g00100.1.am.mk, Zpz_sc01006.1.g00160.1.am.mk, Zpz_sc01012.1.g00100.1.am.mk, Zpz_sc01012.1.g00160.1.am.mk, Zpz_sc01014.1.g00070.1.sm.mk, Zpz_sc01018.1.g00040.1.sm.mkhc, Zpz_sc01019.1.g00130.1.sm.mkhc, Zpz_sc01019.1.g00180.1.am.mk, Zpz_sc01020.1.g00130.1.am.mkhc, Zpz_sc01025.1.g00020.1.am.mk, Zpz_sc01026.1.g00090.1.sm.mkhc, Zpz_sc01026.1.g00130.1.am.mk, Zpz_sc01032.1.g00170.1.sm.mk, Zpz_sc01033.1.g00120.1.sm.mk, Zpz_sc01034.1.g00020.1.am.mkhc, Zpz_sc01034.1.g00140.1.am.mk, Zpz_sc01034.1.g00150.1.sm.mkhc, Zpz_sc01036.1.g00070.1.am.mk, Zpz_sc01036.1.g00100.1.am.mk, Zpz_sc01045.1.g00120.1.am.mk, Zpz_sc01047.1.g00050.1.sm.mkhc, Zpz_sc01047.1.g00150.1.am.mk

Regulon: Zpz_sc00890.1.g00190.1.sm.mk targets
